Organism: Trifolium pratense
Source: MapMan bin assignment (PLAZA 5.0)

Catalytic component CDKC-1/CTK1 (2):
TPR.G11933 TPR.G34633

T-class cyclin regulatory component (4):
TPR.G33821, TPR.G33823, TPR.G33836, TPR.G34064

MapMan bin: RNA biosynthesis > RNA polymerase II-dependent transcription > RNA polymerase-II phosphorylation/dephosphorylation > CTDK-I protein kinase complex
Identifier: 15.3.2.1
Parent bin: RNA biosynthesis > RNA polymerase II-dependent transcription > RNA polymerase-II phosphorylation/dephosphorylation
Child terms with annotated genes: RNA biosynthesis > RNA polymerase II-dependent transcription > RNA polymerase-II phosphorylation/dephosphorylation > CTDK-I protein kinase complex > catalytic component CDKC-1/CTK1 (2); RNA biosynthesis > RNA polymerase II-dependent transcription > RNA polymerase-II phosphorylation/dephosphorylation > CTDK-I protein kinase complex > T-class cyclin regulatory component (4)
